Organism: Haemonchus placei. Proteins placed by automatic annotation (unreviewed entries).

Other members. Genes: HPLM_LOCUS275 (A0A0N4VSK7), HPLM_LOCUS327 (A0A0N4VSQ9), HPLM_LOCUS4125 (A0A0N4W2Z1), HPLM_LOCUS7295 (A0A0N4WAA8), HPLM_LOCUS8675 (A0A0N4WDL6), HPLM_LOCUS9440 (A0A0N4WFF7), HPLM_LOCUS9730 (A0A0N4WG36), HPLM_LOCUS10295 (A0A0N4WHE6), HPLM_LOCUS10730 (A0A0N4WIF6), HPLM_LOCUS12819 (A0A0N4WNG8), HPLM_LOCUS13009 (A0A0N4WNX1), HPLM_LOCUS14388 (A0A0N4WS95), HPLM_LOCUS15770 (A0A0N4WVP6), HPLM_LOCUS19524 (A0A0N4X590), HPLM_LOCUS19622 (A0A0N4X5I8), HPLM_LOCUS20283 (A0A0N4X7E9), HPLM_LOCUS3914 (A0A158QK43), HPLM_LOCUS6421 (A0A158QLG2), HPLM_LOCUS7176 (A0A158QLW7), HPLM_LOCUS7527 (A0A158QM31), HPLM_LOCUS9683 (A0A158QN36), HPLM_LOCUS10111 (A0A158QNC1), HPLM_LOCUS14194 (A0A158QQ73), HPLM_LOCUS14600 (A0A158QQC2), HPLM_LOCUS3492 (A0A3P7TIJ8), HPLM_LOCUS6761 (A0A3P7U6F4), HPLM_LOCUS5056 (A0A3P7URK6), HPLM_LOCUS17221 (A0A3P8AWE0)

Pathway: protein ubiquitination (protein modification) in Haemonchus placei.
